Pantothenate/CoA biosynthesis in Homoserinibacter YIM 151385

Genome GCF_027912415.1 (Actinomycetota); 7 of 13 orthologous groups present.

- PanB, Ketopantoate hydroxymethyltransferase (COG0413; EC 2.1.2.11): OF852_RS02485 (WP_271120234.1, 271 aa)
- PanE, Ketopantoate reductase (COG1893; EC 1.1.1.169): OF852_RS01770 (WP_271120100.1, 334 aa)
- PanC, Pantothenate synthetase (pantoate--beta-alanine ligase, AMP-forming) (COG0414; EC 6.3.2.1): OF852_RS11655 (WP_271119327.1, 285 aa)
- CoaA, Pantothenate kinase (COG1072; EC 2.7.1.33): OF852_RS00070 (WP_271119782.1, 227 aa), OF852_RS12435 (WP_271119474.1, 313 aa)
- CoaBC, Phosphopantothenoylcysteine synthetase (COG0452; EC 4.1.1.36;EC 6.3.2.5): OF852_RS03420 (WP_271120413.1, 402 aa)
- CoaD, Phosphopantetheine adenylyltransferase (COG0669; EC 2.7.7.3): OF852_RS06460 (WP_271120976.1, 161 aa)
- CoaE, Dephospho-CoA kinase (COG0237; EC 2.7.1.24): OF852_RS03225 (WP_271120378.1, 202 aa)
Not found in this genome: PanD (COG0853), GadA (COG0076), aPPS (COG1701), PanK (COG5146), PoK (COG1829), CAB4 (COG1019)
